Pentose phosphate pathway - Streptomyces koyangensis
KEGG pathway sky00030
Organism: Streptomyces koyangensis (Prokaryotes > Bacteria > Actinomycetota > Streptomyces)
Projected from a reference pathway through KEGG orthologs, so not all of it need apply to this organism.
Class: Metabolism > Carbohydrate metabolism

The pentose phosphate pathway is a process of glucose turnover that produces NADPH as reducing equivalents and pentoses as essential parts of nucleotides. There are two different phases in the pathway. One is irreversible oxidative phase in which glucose-6P is converted to ribulose-5P by oxidative decarboxylation, and NADPH is generated. The other is reversible non-oxidative phase in which phosphorylated sugars are interconverted to generate xylulose-5P, ribulose-5P, and ribose-5P. Phosphoribosyl pyrophosphate (PRPP) formed from ribose-5P is an activated compound used in the biosynthesis of histidine and purine/pyrimidine nucleotides. This pathway map also shows the Entner-Doudoroff pathway where 6-P-gluconate is dehydrated and then cleaved into pyruvate and glyceraldehyde-3P.

Pentose phosphate pathway (Pentose phosphate cycle) (module M00004, complete in this genome)
Step 1: beta-D-Glucose 6-phosphate => D-Glucono-1,5-lactone 6-phosphate. beta-D-Glucose 6-phosphate + NADP+ <=> D-Glucono-1,5-lactone 6-phosphate + NADPH + H+ (R02736, EC 1.1.1.363, 1.1.1.49). Catalysed by glucose-6-phosphate 1-dehydrogenase: zwf (D0C37_01910), D0C37_26650. Alternatively: beta-D-Glucose 6-phosphate + NAD+ <=> D-Glucono-1,5-lactone 6-phosphate + NADH + H+ (R10907, EC 1.1.1.363). Catalysed by glucose-6-phosphate 1-dehydrogenase: zwf, D0C37_26650.
Step 2: D-Glucono-1,5-lactone 6-phosphate => 6-Phospho-D-gluconate. D-Glucono-1,5-lactone 6-phosphate + H2O <=> 6-Phospho-D-gluconate (R02035, EC 3.1.1.31). Catalysed by 6-phosphogluconolactonase: pgl (D0C37_26640).
Step 3: 6-Phospho-D-gluconate => D-Ribulose 5-phosphate. 6-Phospho-D-gluconate + NADP+ <=> D-Ribulose 5-phosphate + CO2 + NADPH + H+ (R01528, EC 1.1.1.44). Catalysed by 6-phosphogluconate dehydrogenase: gnd (D0C37_16420), D0C37_30245. Alternatively: 6-Phospho-D-gluconate + NAD+ <=> D-Ribulose 5-phosphate + CO2 + NADH + H+ (R10221, EC 1.1.1.343). Catalysed by 6-phosphogluconate dehydrogenase: gnd, D0C37_30245.
Step 4: D-Ribulose 5-phosphate <=> D-Xylulose 5-phosphate (R01529, EC 5.1.3.1). Catalysed by ribulose-phosphate 3-epimerase: rpe (D0C37_28955).
Step 5: From the product of step 3: D-Ribulose 5-phosphate <=> D-Ribose 5-phosphate. D-Ribose 5-phosphate <=> D-Ribulose 5-phosphate (R01056, EC 5.3.1.6). Catalysed by ribose 5-phosphate isomerase B: D0C37_23300.
Step 6: D-Ribose 5-phosphate + D-Xylulose 5-phosphate <=> Sedoheptulose 7-phosphate + D-Glyceraldehyde 3-phosphate. Sedoheptulose 7-phosphate + D-Glyceraldehyde 3-phosphate <=> D-Ribose 5-phosphate + D-Xylulose 5-phosphate (R01641, EC 2.2.1.1). Catalysed by transketolase: D0C37_02635, D0C37_26660.
Step 7: Sedoheptulose 7-phosphate + D-Glyceraldehyde 3-phosphate <=> D-Erythrose 4-phosphate + D-Fructose 6-phosphate (R08575, EC 2.2.1.2). Catalysed by transaldolase: tal (D0C37_26655).
Step 8: D-Erythrose 4-phosphate + D-Xylulose 5-phosphate <=> D-Fructose 6-phosphate + D-Glyceraldehyde 3-phosphate. D-Fructose 6-phosphate + D-Glyceraldehyde 3-phosphate <=> D-Erythrose 4-phosphate + D-Xylulose 5-phosphate (R01067, EC 2.2.1.1). Catalysed by transketolase: D0C37_02635, D0C37_26660.
Step 9: D-Fructose 6-phosphate <=> alpha-D-Glucose 6-phosphate. alpha-D-Glucose 6-phosphate <=> D-Fructose 6-phosphate (R13199, EC 5.3.1.9). Catalysed by glucose-6-phosphate isomerase: D0C37_26635.
Step 10: alpha-D-Glucose 6-phosphate <=> beta-D-Glucose 6-phosphate (R02739, EC 5.3.1.9). Catalysed by glucose-6-phosphate isomerase: D0C37_26635.

Formaldehyde assimilation, ribulose monophosphate pathway (module M00345, partly present)
Step 1: D-Ribulose 5-phosphate + Formaldehyde <=> D-arabino-Hex-3-ulose 6-phosphate. Reaction R05338. No gene is listed for this step.
Step 2: D-arabino-Hex-3-ulose 6-phosphate <=> D-Fructose 6-phosphate (R05339, EC 5.3.1.27). Catalysed by 6-phospho-3-hexuloisomerase: D0C37_01170.
Step 3: D-Fructose 6-phosphate => D-Fructose 1,6-bisphosphate. ATP + D-Fructose 6-phosphate <=> ADP + D-Fructose 1,6-bisphosphate (R00756, EC 2.7.1.11). Catalysed by ATP-dependent phosphofructokinase / diphosphate-dependent phosphofructokinase: D0C37_08605, D0C37_30015.
Step 4: D-Fructose 1,6-bisphosphate <=> D-Glyceraldehyde 3-phosphate. D-Fructose 1,6-bisphosphate <=> Glycerone phosphate + D-Glyceraldehyde 3-phosphate (R01068, EC 4.1.2.13). Catalysed by fructose-bisphosphate aldolase, class II: D0C37_13940, D0C37_15455.

Further reactions
  2-Dehydro-3-deoxy-6-phospho-D-gluconate <=> D-Glyceraldehyde 3-phosphate + Pyruvate (R05605, EC 4.1.2.14). Catalysed by 2-dehydro-3-deoxyphosphogluconate aldolase / (4S)-4-hydroxy-2-oxoglutarate aldolase: eda (D0C37_24725).
  D-Ribose 5-phosphate <=> 5-Phospho-alpha-D-ribose 1-diphosphate. ATP + D-Ribose 5-phosphate <=> AMP + 5-Phospho-alpha-D-ribose 1-diphosphate (R01049, EC 2.7.6.1). Catalysed by ribose-phosphate pyrophosphokinase: D0C37_12030.
  2-Dehydro-3-deoxy-D-gluconate => 2-Dehydro-3-deoxy-6-phospho-D-gluconate. ATP + 2-Dehydro-3-deoxy-D-gluconate <=> ADP + 2-Dehydro-3-deoxy-6-phospho-D-gluconate (R01541, EC 2.7.1.45). Catalysed by 2-dehydro-3-deoxygluconokinase: D0C37_21980.
  D-Xylulose 5-phosphate => D-Glyceraldehyde 3-phosphate. D-Xylulose 5-phosphate + Orthophosphate <=> Acetyl phosphate + D-Glyceraldehyde 3-phosphate + H2O (R01621, EC 4.1.2.9). Catalysed by xylulose-5-phosphate/fructose-6-phosphate phosphoketolase: D0C37_05580.
  D-Fructose 6-phosphate <=> D-Fructose 1,6-bisphosphate. Diphosphate + D-Fructose 6-phosphate <=> Orthophosphate + D-Fructose 1,6-bisphosphate (R00764, EC 2.7.1.90). Catalysed by ATP-dependent phosphofructokinase / diphosphate-dependent phosphofructokinase: D0C37_08605, D0C37_30015.
  D-Fructose 1,6-bisphosphate => D-Fructose 6-phosphate. D-Fructose 1,6-bisphosphate + H2O <=> D-Fructose 6-phosphate + Orthophosphate (R00762, EC 3.1.3.11). Catalysed by fructose-1,6-bisphosphatase II: glpX (D0C37_22350).
  alpha-D-Glucose 6-phosphate <=> beta-D-Fructose 6-phosphate (R02740, EC 5.3.1.9). Catalysed by glucose-6-phosphate isomerase: D0C37_26635.
  D-Gluconic acid => 6-Phospho-D-gluconate. ATP + D-Gluconic acid <=> ADP + 6-Phospho-D-gluconate (R01737, EC 2.7.1.12). Catalysed by gluconokinase: D0C37_27720.
  D-Ribose <=> D-Ribose 5-phosphate. ATP + D-Ribose <=> ADP + D-Ribose 5-phosphate (R01051, EC 2.7.1.15). Catalysed by ribokinase: D0C37_03390, D0C37_26125.
  alpha-D-Ribose 1-phosphate <=> D-Ribose 5-phosphate (R01057, EC 5.4.2.2). Catalysed by phosphoglucomutase: D0C37_29975.
  2-Deoxy-D-ribose 5-phosphate <=> D-Glyceraldehyde 3-phosphate. 2-Deoxy-D-ribose 5-phosphate <=> D-Glyceraldehyde 3-phosphate + Acetaldehyde (R01066, EC 4.1.2.4). Catalysed by deoxyribose-phosphate aldolase: deoC (D0C37_21660).
  Deoxyribose <=> 2-Deoxy-D-ribose 5-phosphate. 2-Deoxy-D-ribose 5-phosphate + ADP <=> Deoxyribose + ATP (R02750, EC 2.7.1.15). Catalysed by ribokinase: D0C37_03390, D0C37_26125.

Compounds on the reference map, across all species
Pyruvate; D-Glucose; D-Fructose 6-phosphate; D-Ribose 5-phosphate; D-Glyceraldehyde 3-phosphate; 5-Phospho-alpha-D-ribose 1-diphosphate; D-Ribose; 3-Phospho-D-glycerate; D-Glucono-1,5-lactone; D-Ribulose 5-phosphate; 2-Dehydro-3-deoxy-D-gluconate; beta-D-Glucose; D-Xylulose 5-phosphate; D-Gluconic acid; D-Glycerate; D-Erythrose 4-phosphate; 6-Phospho-D-gluconate; D-Fructose 1,6-bisphosphate; D-Glyceraldehyde; alpha-D-Ribose 1-phosphate; 2-Phospho-D-glycerate; alpha-D-Glucose 6-phosphate; 2-Deoxy-D-ribose 1-phosphate; 2-Deoxy-D-ribose 5-phosphate; D-Ribose 1,5-bisphosphate; beta-D-Glucose 6-phosphate; D-Ribulose 1,5-bisphosphate; 6-Phospho-2-dehydro-D-gluconate; D-Glucono-1,5-lactone 6-phosphate; Deoxyribose; Sedoheptulose; 2-Amino-2-deoxy-D-gluconate; 2-Dehydro-3-deoxy-6-phospho-D-gluconate; Sedoheptulose 7-phosphate; D-arabino-Hex-3-ulose 6-phosphate; 2-Keto-D-gluconic acid; D-Glucosaminate-6-phosphate

Modules complete in this genome
  Pentose phosphate pathway (Pentose phosphate cycle) (M00004)
  PRPP biosynthesis, ribose-5P => PRPP (M00005)
  Pentose phosphate pathway, oxidative phase, glucose-6P => ribulose-5P (M00006)
  Pentose phosphate pathway, non-oxidative phase, fructose-6P => ribose-5P (M00007)

Related pathways
  Glycolysis / Gluconeogenesis; Pentose and glucuronate interconversions; Galactose metabolism; Purine metabolism; Pyrimidine metabolism; Histidine metabolism; Glyoxylate and dicarboxylate metabolism; Vitamin B6 metabolism
